L-rhamnose degradation in Treponema rectale

Class: Carbohydrate degradation. Proteins placed by automatic annotation (unreviewed entries).

Sub-pathway: glycerone phosphate from L-rhamnose
Step 1 of 3: L-rhamnose isomerase (EC 5.3.1.14). Genes: rhaA (HNP77_000587, A0A840SFB1)
  L-rhamnopyranose = L-rhamnulose [RHEA:23160]
